Endocytosis - Piliocolobus tephrosceles (Ugandan red Colobus)
KEGG pathway pteh04144
Organism: Piliocolobus tephrosceles (Ugandan red Colobus) (Eukaryotes > Animals > Mammals > Primates)
Genes are placed on KEGG's reference pathway by orthology. The organism may not use every step.
Class: Cellular Processes > Transport and catabolism

Endocytosis is a mechanism for cells to remove ligands, nutrients, and plasma membrane (PM) proteins, and lipids from the cell surface, bringing them into the cell interior. Transmembrane proteins entering through clathrin-dependent endocytosis (CDE) have sequences in their cytoplasmic domains that bind to the APs (adaptor-related protein complexes) and enable their rapid removal from the PM. In addition to APs and clathrin, there are numerous accessory proteins including dynamin. Depending on the various proteins that enter the endosome membrane, these cargoes are sorted to distinct destinations. Some cargoes, such as nutrient receptors, are recycled back to the PM. Ubiquitylated membrane proteins, such as activated growth-factor receptors, are sorted into intraluminal vesicles and eventually end up in the lysosome lumen via multivesicular endosomes (MVEs). There are distinct mechanisms of clathrin-independent endocytosis (CIE) depending upon the cargo and the cell type.

Interactions and regulation (reference wiring, genes placed by orthology)
* Key: -> activation, -| inhibition, => induced expression, =| repressed expression, --- binding, -+- dissociation, ..> indirect effect, -/- lost interaction, ... state change.
* TGFBR1/TGFBR2 phosphorylates SMAD2/SMAD3
* the complex of 111531657 [SH3KBP1] + SH3GL1 group (SH3GL1, SH3GL3, SH3GL2, SH3GLB1, SH3GLB2) + CBL/CBLB/CBLC --- EGFR group (EGFR, PDGFRA, FGFR2, FGFR3, FGFR4, IGF1R)
* the complex of EPN1/EPN2/EPN3 + EPS15/EPS15L1 --- EGFR group
* the complex of CLTA/CLTCL1/CLTC + AP2A1 group (AP2A1, AP2A2, AP2B1, AP2M1, AP2S1) --- EHD2
* CBL group (CBL, CBLB, CBLC, NEDD4, NEDD4L, MDM2, TRAF6, RNF41, ITCH, SMURF1, SMURF2, WWP1) ubiquitinates EGFR group
* the complex of LDLRAP1 + DAB2 --- LDLR
* The complex of GRK7 group (GRK7, GRK1, GRK2, GRK3, GRK6, GRK4, GRK5) + ARRB2/ARRB1 phosphorylates CCR5 group (CCR5, CXCR1, CXCR2, CXCR4)
* RHOA --- IL2RA/IL2RB/IL2RG
* SRC phosphorylates CAV1/CAV2/CAV3
* VPS45 --- RBSN
* RBSN --- RAB4A; EHD1
* RAB4A --- RUFY1/RUFY2
* EHD1 --- RAB11FIP1/RAB11FIP5/RAB11FIP2
* RAB11FIP1/RAB11FIP5/RAB11FIP2 --- RAB11A/RAB11B
* CHMP5 --- VPS4B/VPS4A
* VPS4B/VPS4A --- VTA1
* CHMP7 --- CHMP4B/CHMP4A/CHMP4C
* CHMP4B/CHMP4A/CHMP4C --- PDCD6IP
* CHMP1B/CHMP1A --- the complex of VPS4B/VPS4A + VTA1; CHMP2A/CHMP2B
* HGS --- STAM2/STAM
* MVB12B --- PDCD6IP

Genes
* PIP5K1C (111520668): phosphatidylinositol 4-phosphate 5-kinase type-1 gamma isoform X1 [K00889; EC 2.7.1.68]
* PIP5K1B (111543331): phosphatidylinositol 4-phosphate 5-kinase type-1 beta [K00889; EC 2.7.1.68]
* PIP5K1A (111543644): phosphatidylinositol 4-phosphate 5-kinase type-1 alpha isoform X1 [K00889; EC 2.7.1.68]
* GRK7 (111526431): rhodopsin kinase GRK7 [K00909; EC 2.7.11.14]
* GRK1 (111546381): rhodopsin kinase GRK1 [K00909; EC 2.7.11.14]
* GRK2 (111522233): beta-adrenergic receptor kinase 1 [K00910; EC 2.7.11.15]
* GRK3 (111525328): beta-adrenergic receptor kinase 2 isoform X1 [K00910; EC 2.7.11.15]
* PLD2 (111521351): phospholipase D2 [K01115; EC 3.1.4.4]
* PLD1 (111543478): phospholipase D1 isoform X1 [K01115; EC 3.1.4.4]
* DNM3 (111539337): dynamin-3 isoform X1 [K01528; EC 3.6.5.5]
* DNM1 (111545878): dynamin-1 isoform X1 [K01528; EC 3.6.5.5]
* TRAF6 (111521878): TNF receptor-associated factor 6 [K03175; EC 2.3.2.27]
* 111523908: heat shock 70 kDa protein 1 [K03283]
* 111523909: heat shock 70 kDa protein 1-like [K03283]
* 111523910: heat shock 70 kDa protein 1 [K03283]
* HSPA6 (111525033): LOW QUALITY PROTEIN: heat shock 70 kDa protein 6 [K03283]
* HSPA8 (111540268): heat shock cognate 71 kDa protein [K03283]
* 113222861: heat shock 70 kDa protein 1 [K03283]
* CXCR1 (111548396): C-X-C chemokine receptor type 1 [K04175]
* CCR5 (111555364): C-C chemokine receptor type 5 [K04180]
* CXCR4 (111527474): C-X-C chemokine receptor type 4 [K04189]
* PARD3 (111546665): partitioning defective 3 homolog isoform X1 [K04237]
* EGFR (111555709): epidermal growth factor receptor isoform X1 [K04361; EC 2.7.10.1]
* PDGFRA (111520430): platelet-derived growth factor receptor alpha isoform X1 [K04363; EC 2.7.10.1]
* TGFBR2 (111526524): TGF-beta receptor type-2 isoform X1 [K04388; EC 2.7.11.30]
* CDC42 (111547718): cell division control protein 42 homolog [K04393]
* ARRB2 (111521236): beta-arrestin-2 isoform X1 [K04439]
* ARRB1 (111540828): beta-arrestin-1 isoform X1 [K04439]
* SMAD2 (111539679): mothers against decapentaplegic homolog 2 isoform X1 [K04500]
* RHOA (111555593): transforming protein RhoA [K04513]
* CLTA (111536747): clathrin light chain A isoform X1 [K04644]
* CLTCL1 (111526738): clathrin heavy chain 2 isoform X1 [K04646]
* CLTC (111537652): clathrin heavy chain 1 [K04646]
* TGFBR1 (111536462): TGF-beta receptor type-1 isoform X1 [K04674; EC 2.7.11.30]
* SMURF1 (111526389): E3 ubiquitin-protein ligase SMURF1 isoform X1 [K04678; EC 2.3.2.26]
* SMURF2 (111542523): E3 ubiquitin-protein ligase SMURF2 isoform X1 [K04678; EC 2.3.2.26]
* ZFYVE9 (111523763): MAD, mothers against decapentaplegic interacting protein [K04679]
* ZFYVE16 (111544438): MAD, mothers against decapentaplegic interacting protein [K04679]
* STAM2 (111546112): signal transducing adaptor molecule [K04705]
* STAM (111549978): signal transducing adaptor molecule [K04705]
* CBL (111540239): E3 ubiquitin-protein ligase CBL isoform X1 [K04707; EC 2.3.2.27]
* CXCR2 (111548370): C-X-C chemokine receptor type 2 [K05050]
* IL2RA (111554868): interleukin-2 receptor subunit alpha isoform X1 [K05068]
* IL2RB (111549045): interleukin-2 receptor subunit beta isoform X1 [K05069]
* IL2RG (111533635): cytokine receptor common subunit gamma [K05070]
* IGF1R (111548389): insulin-like growth factor 1 receptor isoform X1 [K05087; EC 2.7.10.1]
* FGFR2 (111550787): fibroblast growth factor receptor 2 isoform X1 [K05093; EC 2.7.10.1]
* FGFR3 (111539069): fibroblast growth factor receptor 3 isoform X1 [K05094; EC 2.7.10.1]
* FGFR4 (111521629): fibroblast growth factor receptor 4 [K05095; EC 2.7.10.1]
* ITCH (111548161): E3 ubiquitin-protein ligase Itchy homolog isoform X1 [K05632; EC 2.3.2.26]
* WWP1 (111549658): NEDD4-like E3 ubiquitin-protein ligase WWP1 isoform X1 [K05633; EC 2.3.2.26]
* SRC (111553268): proto-oncogene tyrosine-protein kinase Src [K05704; EC 2.7.10.2]
* GIT1 (111520847): G protein-coupled receptor kinase interactor 1 [K05737]
* ARPC5 (111536945): actin related protein 2/3 complex, subunit 5 [K05754]
* ARPC5L (111545938): actin related protein 2/3 complex, subunit 5 [K05754]
* ARPC4 (111546953): actin related protein 2/3 complex, subunit 4 [K05755]
* ARPC3 (111536156): actin related protein 2/3 complex, subunit 3 [K05756]
* 111546914: actin related protein 2/3 complex, subunit 3 [K05756]
* ARPC1B (111526361): actin related protein 2/3 complex, subunit 1A/1B [K05757]
* ARPC1A (111526362): actin related protein 2/3 complex, subunit 1A/1B [K05757]
* ARPC2 (111548403): actin related protein 2/3 complex, subunit 2 [K05758]
* PRKCI (111543518): protein kinase C iota type [K06069; EC 2.7.11.13]
* PARD6B (111521039): partitioning defective 6 homolog beta [K06093]
* PARD6A (111541357): partitioning defective 6 homolog alpha isoform X1 [K06093]
* PARD6G (111551023): LOW QUALITY PROTEIN: partitioning defective 6 homolog gamma [K06093]
* CAV1 (111553398): caveolin-1 isoform X1 [K06278]
* TFRC (111544348): transferrin receptor protein 1 [K06503]
* IGF2R (111547340): cation-independent mannose-6-phosphate receptor isoform X1 [K06564]
* MDM2 (111528609): E3 ubiquitin-protein ligase Mdm2 isoform X1 [K06643; EC 2.3.2.27]
* 111525936: mamu class I histocompatibility antigen, alpha chain F [K06751]
* 111527830: patr class I histocompatibility antigen, alpha chain E [K06751]
* 111527873: uncharacterized protein LOC111527873 [K06751]
* 111531230: HLA class I histocompatibility antigen, B alpha chain-like [K06751]
* 111532532: HLA class I histocompatibility antigen, alpha chain G-like [K06751]
* 111532737: LOW QUALITY PROTEIN: patr class I histocompatibility antigen, B-2 alpha chain [K06751]
* 111533914: patr class I histocompatibility antigen, A-126 alpha chain isoform X1 [K06751]
* 111534256: saoe class I histocompatibility antigen, A alpha chain-like [K06751]
* 111534983: class I histocompatibility antigen, Gogo-C*0203 alpha chain-like [K06751]
* 113220632: saoe class I histocompatibility antigen, A alpha chain-like [K06751]
* RAB35 (111543604): ras-related protein Rab-35 [K07876]
* RAB4A (111526196): ras-related protein Rab-4A isoform X1 [K07879]
* RAB5A (111539482): ras-related protein Rab-5A [K07887]
* RAB5B (111541869): ras-related protein Rab-5B [K07888]
* RAB5C (111537377): ras-related protein Rab-5C [K07889]
* RAB31 (111553601): ras-related protein Rab-31 [K07891]
* RAB22A (111555692): ras-related protein Rab-22A isoform X1 [K07891]
* RAB7A (111544916): ras-related protein Rab-7a [K07897; EC 3.6.5.2]
* RAB8A (111554270): ras-related protein Rab-8A [K07901]
* RAB10 (111554456): ras-related protein Rab-10 [K07903]
* RAB11A (111548360): ras-related protein Rab-11A [K07904]
* RAB11B (111530263): ras-related protein Rab-11B [K07905]
* 111534527: ADP-ribosylation factor 2-like isoform X1 [K07937]
* ARF1 (111537060): ADP-ribosylation factor 1 [K07937]
* ARF3 (111542047): ADP-ribosylation factor 3 [K07938]
* ARF4 (111534357): ADP-ribosylation factor 4 isoform X1 [K07939]
* ARF5 (111550217): ADP-ribosylation factor 5 [K07940]
* ARF6 (111549441): ADP-ribosylation factor 6 [K07941]
* GRK6 (111521617): G protein-coupled receptor kinase 6 isoform X1 [K08291; EC 2.7.11.16]
* GRK4 (111539096): G protein-coupled receptor kinase 4 isoform X2 [K08291; EC 2.7.11.16]
* GRK5 (111550779): G protein-coupled receptor kinase 5 isoform X1 [K08291; EC 2.7.11.16]
* DNAJC6 (111541334): putative tyrosine-protein phosphatase auxilin isoform X1 [K09526]
* PML (111526997): protein PML isoform X1 [K10054; EC 2.3.2.-]
* CAPZA3 (111552139): F-actin-capping protein subunit alpha-3 [K10364]
* CAPZA2 (111553392): F-actin-capping protein subunit alpha-2 [K10364]
* CAPZA1 (111556054): F-actin-capping protein subunit alpha-1 [K10364]
* CAPZB (111547749): F-actin-capping protein subunit beta isoform X1 [K10365]
* KIF5A (111541800): kinesin heavy chain [K10396; EC 5.6.1.3]
* KIF5C (111546128): kinesin heavy chain [K10396; EC 5.6.1.3]
* KIF5B (111546687): kinesin-1 heavy chain [K10396; EC 5.6.1.3]
* NEDD4 (111553677): E3 ubiquitin-protein ligase NEDD4 isoform X1 [K10591; EC 2.3.2.26]
* SH3GL1 (111521953): endophilin-A [K11247]
* SH3GL3 (111527802): endophilin-A [K11247]
* SH3GL2 (111530122): endophilin-A [K11247]
* SH3GLB1 (111540179): endophilin-B1 [K11248]
* AP2A1 (111519953): AP-2 complex subunit alpha-1 isoform X1 [K11824]
* AP2A2 (111520561): AP-2 complex subunit alpha-2 [K11824]
* AP2B1 (111525420): AP-2 complex subunit beta-1 [K11825]
* AP2M1 (111523165): AP-2 complex subunit mu-1 [K11826]
* AP2S1 (111519925): AP-2 complex subunit sigma-1 [K11827]
* USP8 (111552737): LOW QUALITY PROTEIN: ubiquitin carboxyl-terminal hydrolase 8 [K11839; EC 3.4.19.12]
* STAMBP (111523418): STAM-binding protein isoform X1 [K11866; EC 3.4.19.12]
* RNF41 (111541854): E3 ubiquitin-protein ligase NRDP1 [K11981; EC 2.3.2.27]
* HGS (111542297): hepatocyte growth factor-regulated tyrosine kinase substrate [K12182]
* TSG101 (111555089): tumor susceptibility gene 101 protein isoform X1 [K12183]
* VPS28 (111523572): vacuolar protein sorting-associated protein 28 homolog [K12184]
* VPS37B (111538275): vacuolar protein sorting-associated protein 37B isoform X1 [K12185]
* VPS37C (111544822): vacuolar protein sorting-associated protein 37C [K12185]
* VPS37A (111545646): vacuolar protein sorting-associated protein 37A isoform X1 [K12185]
* VPS37D (111546996): vacuolar protein sorting-associated protein 37D [K12185]
* MVB12B (111545924): multivesicular body subunit 12B [K12186]
* SNF8 (111537541): vacuolar-sorting protein SNF8 isoform X1 [K12188]
* VPS25 (111537348): vacuolar protein-sorting-associated protein 25 [K12189]
* VPS36 (111527619): vacuolar protein-sorting-associated protein 36 isoform X1 [K12190]
* CHMP2A (111530371): charged multivesicular body protein 2a [K12191]
* CHMP2B (111545138): charged multivesicular body protein 2b isoform X1 [K12192]
* CHMP4B (111548153): charged multivesicular body protein 4b [K12194]
* CHMP4A (111552891): charged multivesicular body protein 4a [K12194]
* CHMP6 (111542321): charged multivesicular body protein 6 [K12195]
* VPS4B (111528444): vacuolar protein-sorting-associated protein 4 [K12196]
* VPS4A (111541401): vacuolar protein-sorting-associated protein 4 [K12196]
* CHMP1B (111553606): charged multivesicular body protein 1b [K12197]
* CHMP1A (111553826): charged multivesicular body protein 1a [K12197]
* CHMP5 (111536816): charged multivesicular body protein 5 [K12198]
* VTA1 (111523130): vacuolar protein sorting-associated protein VTA1 [K12199]
* PDCD6IP (111544251): programmed cell death 6-interacting protein isoform X1 [K12200]
* EHD2 (113225321): EH domain-containing protein 2 [K12469]
* 111531657: SH3 domain-containing kinase-binding protein 1 [K12470]
* EPN1 (111521101): epsin [K12471]
* EPN2 (111528149): epsin [K12471]
* EPN3 (111537294): epsin [K12471]
* EPS15 (111523939): epidermal growth factor receptor substrate 15 [K12472]
* EPS15L1 (111554266): epidermal growth factor receptor substrate 15 [K12472]
* LDLR (111527714): low-density lipoprotein receptor [K12473]
* LDLRAP1 (111547667): low density lipoprotein receptor adapter protein 1 [K12474]
* DAB2 (111545495): disabled homolog 2 [K12475]
* EHD4 (111531133): EH domain-containing protein 4 [K12477]
* EEA1 (111550643): early endosome antigen 1 [K12478]
* VPS45 (111543599): vacuolar protein sorting-associated protein 45 [K12479]
* RABEP1 (111521257): Rab GTPase-binding effector protein 1 [K12480]
* RBSN (111545109): rabenosyn-5 [K12481]
* RUFY1 (111527414): RUN and FYVE domain-containing protein 1/2 [K12482]
* RUFY2 (111537927): RUN and FYVE domain-containing protein 1/2 [K12482]
* EHD1 (111522364): EH domain-containing protein 1 [K12483]
* RAB11FIP1 (111544132): Rab11 family-interacting protein 1/2/5 [K12484]
* RAB11FIP5 (111550475): Rab11 family-interacting protein 1/2/5 [K12484]
* RAB11FIP2 (111550782): Rab11 family-interacting protein 1/2/5 [K12484]
* RAB11FIP4 (111520271): Rab11 family-interacting protein 3/4 [K12485]
* RAB11FIP3 (111524060): Rab11 family-interacting protein 3/4 [K12485]
* SMAP1 (111528415): stromal membrane-associated protein [K12486]
* SMAP2 (111548687): stromal membrane-associated protein [K12486]
* GIT2 (111534398): G protein-coupled receptor kinase interactor 2 [K12487]
* ASAP2 (111531703): Arf-GAP with SH3 domain, ANK repeat and PH domain-containing protein [K12488]
* ASAP3 (111547704): Arf-GAP with SH3 domain, ANK repeat and PH domain-containing protein [K12488]
* ASAP1 (111550397): Arf-GAP with SH3 domain, ANK repeat and PH domain-containing protein [K12488]
* ACAP3 (111526840): arf-GAP with coiled-coil, ANK repeat and PH domain-containing protein 3 isoform X1 [K12489]
* ACAP1 (111527047): arf-GAP with coiled-coil, ANK repeat and PH domain-containing protein 1 isoform X2 [K12489]
* ACAP2 (111544312): arf-GAP with coiled-coil, ANK repeat and PH domain-containing protein 2 [K12489]
* ARAP3 (111526958): Arf-GAP with Rho-GAP domain, ANK repeat and PH domain-containing protein 3 [K12490]
* AGAP3 (111551486): Arf-GAP with GTPase, ANK repeat and PH domain-containing protein 1/3/4/5/6/9/11 [K12491]
* 111551970: Arf-GAP with GTPase, ANK repeat and PH domain-containing protein 1/3/4/5/6/9/11 [K12491]
* AGAP1 (111553752): Arf-GAP with GTPase, ANK repeat and PH domain-containing protein 1/3/4/5/6/9/11 [K12491]
* ARFGAP1 (111520495): ADP-ribosylation factor GTPase-activating protein 1 [K12492]
* ARFGAP2 (111544896): ADP-ribosylation factor GTPase-activating protein 2/3 [K12493]
* ARFGAP3 (111548921): ADP-ribosylation factor GTPase-activating protein 2/3 [K12493]
* IQSEC3 (111520297): IQ motif and SEC7 domain-containing protein [K12495]
* IQSEC1 (111526771): IQ motif and SEC7 domain-containing protein [K12495]
* IQSEC2 (111536178): IQ motif and SEC7 domain-containing protein [K12495]
* BIN1 (111551596): amphiphysin [K12562]
* AMPH (111552292): amphiphysin [K12562]
* CAV2 (111553423): caveolin-2 isoform X1 [K12958]
* CAV3 (111546899): caveolin-3 [K12959]
* NEDD4L (111546863): E3 ubiquitin-protein ligase NEDD4-like isoform X1 [K13305; EC 2.3.2.26]
* FOLR2 (111540893): folate receptor beta [K13649]
* 111540895: folate receptor alpha [K13649]
* 111540897: folate receptor gamma [K13649]
* PIP5KL1 (111545815): phosphatidylinositol 4-phosphate 5-kinase-like protein 1 [K13712; EC 2.7.1.68]
* CHMP7 (111545702): charged multivesicular body protein 7 isoform X1 [K15053]
* ACTR2 (111550595): actin-related protein 2 [K17260]
* AGAP2 (111541792): Arf-GAP with GTPase, ANK repeat and PH domain-containing protein 2 [K17848]
* SNX1 (111521731): sorting nexin-1/2 [K17917]
* SNX2 (111530146): sorting nexin-1/2 [K17917]
* SNX12 (111536111): sorting nexin-3/12 [K17918]
* SNX3 (111538543): sorting nexin-3/12 [K17918]
* SNX4 (111544619): sorting nexin-4 [K17919]
* SNX32 (111522451): sorting nexin-5/6/32 [K17920]
* SNX5 (111546416): sorting nexin-5/6/32 [K17920]
* SNX6 (111552843): sorting nexin-5/6/32 [K17920]
* ARAP1 (111540886): Arf-GAP with Rho-GAP domain, ANK repeat and PH domain-containing protein 1 [K18439]
* ARAP2 (111550839): Arf-GAP with Rho-GAP domain, ANK repeat and PH domain-containing protein 2 [K18440]
* CYTH2 (111520000): cytohesin [K18441]
* CYTH3 (111530505): cytohesin [K18441]
* CYTH1 (111542345): cytohesin [K18441]
* CYTH4 (111549041): cytohesin [K18441]
* ARFGEF2 (111528599): brefeldin A-inhibited guanine nucleotide-exchange protein [K18442]
* ARFGEF1 (111549192): brefeldin A-inhibited guanine nucleotide-exchange protein [K18442]
* GBF1 (111538839): Golgi-specific brefeldin A-resistance guanine nucleotide exchange factor 1 [K18443]
* WASHC1 (111520281): WASH complex subunit 1 [K18461]
* 111529215: WASH complex subunit 2 [K18462]
* WASHC3 (111523215): WASH complex subunit 3 [K18463]
* WASHC5 (111550614): WASH complex subunit 5 [K18464]
* WASHC4 (111526562): WASH complex subunit 4 [K18465]
* VPS26B (111522113): vacuolar protein sorting-associated protein 26A/B [K18466]
* VPS26A (111537913): vacuolar protein sorting-associated protein 26A/B [K18466]
* VPS29 (111536732): vacuolar protein sorting-associated protein 29 [K18467]
* VPS35 (111524398): vacuolar protein sorting-associated protein 35 [K18468]
* ACTR3 (111528995): actin-related protein 3 [K18584]
* ACTR3B (111551477): actin-related protein 3B [K18584]
* PRKCZ (111544572): protein kinase C zeta type isoform X1 [K18952; EC 2.7.11.13]
* SPART (111540490): spartin [K19366]
* SPG21 (111548374): maspardin [K19367]
* ZFYVE27 (111538772): protrudin [K19368]
* WIPF1 (111522152): WAS/WASL-interacting protein [K19475]
* WIPF3 (111523607): WAS/WASL-interacting protein [K19475]
* WIPF2 (111537453): WAS/WASL-interacting protein [K19475]
* IST1 (111541424): vacuolar protein sorting-associated protein IST1 [K19476]
* SH3GLB2 (111545864): endophilin-B2 [K21269]
* CBLB (111542832): E3 ubiquitin-protein ligase CBL-B isoform X1 [K22517; EC 2.3.2.27]
* CBLC (111527900): E3 ubiquitin-protein ligase CBL-C [K22518; EC 2.3.2.27]
* DNM2 (111527739): dynamin-2 isoform X1 [K23484; EC 3.6.5.5]
* SMAD3 (111548349): mothers against decapentaplegic homolog 3 isoform X1 [K23605]
* WASL (111550173): neural Wiskott-Aldrich syndrome protein [K23612]
* CHMP4C (111553138): charged multivesicular body protein 4c [K24782]
